MapMan bin: Cellular respiration > oxidative phosphorylation > ATP synthase complex > membrane MF0 subcomplex > subunit d
Species: Lotus japonicus
Database: MapMan bin assignment (MapMan store resource 543)
Identifier: 2.4.6.1.4
Parent bin: Cellular respiration > oxidative phosphorylation > ATP synthase complex > membrane MF0 subcomplex

Genes assigned to this bin (1):
- lotjagi5g1v0277600
